A KEGG organism pathway
Organism: Bradyrhizobium oligotrophicum (Prokaryotes > Bacteria > Alphaproteobacteria > Bradyrhizobium)
The steps and any description are KEGG's general ones. This genome's genes are matched to them by orthology.

[Reaction sequence 1]
1. alpha-D-Glucose => alpha-D-Glucose 6-phosphate. ATP + alpha-D-Glucose <=> ADP + alpha-D-Glucose 6-phosphate (R01786, EC 2.7.1.2). Catalysed by glucokinase: S58_59610.
2. alpha-D-Glucose 6-phosphate <=> D-Fructose 6-phosphate (R13199, EC 5.3.1.9). Catalysed by transaldolase / glucose-6-phosphate isomerase: S58_18100.
3. D-Fructose 6-phosphate => D-Fructose 1,6-bisphosphate. ATP + D-Fructose 6-phosphate <=> ADP + D-Fructose 1,6-bisphosphate (R00756, EC 2.7.1.11). Catalysed by 6-phosphofructokinase 2: S58_59620.
4. D-Fructose 1,6-bisphosphate <=> Glycerone phosphate + D-Glyceraldehyde 3-phosphate (R01068, EC 4.1.2.13). Catalysed by fructose-bisphosphate aldolase, class I: S58_12260; fructose-bisphosphate aldolase, class II: S58_12270, S58_58800.
5. Glycerone phosphate <=> D-Glyceraldehyde 3-phosphate. D-Glyceraldehyde 3-phosphate <=> Glycerone phosphate (R01015, EC 5.3.1.1). Catalysed by triosephosphate isomerase (TIM): S58_35270.
6. D-Glyceraldehyde 3-phosphate <=> 3-Phospho-D-glyceroyl phosphate. D-Glyceraldehyde 3-phosphate + Orthophosphate + NAD+ <=> 3-Phospho-D-glyceroyl phosphate + NADH + H+ (R01061, EC 1.2.1.12). Catalysed by glyceraldehyde 3-phosphate dehydrogenase (phosphorylating): S58_12310.
7. 3-Phospho-D-glyceroyl phosphate <=> 3-Phospho-D-glycerate. ATP + 3-Phospho-D-glycerate <=> ADP + 3-Phospho-D-glyceroyl phosphate (R01512, EC 2.7.2.3). Catalysed by phosphoglycerate kinase: S58_12290.
8. 3-Phospho-D-glycerate <=> 2-Phospho-D-glycerate. 2-Phospho-D-glycerate <=> 3-Phospho-D-glycerate (R01518, EC 5.4.2.11). Catalysed by 2,3-bisphosphoglycerate-dependent phosphoglycerate mutase: S58_01720.
9. 2-Phospho-D-glycerate <=> Phosphoenolpyruvate. 2-Phospho-D-glycerate <=> Phosphoenolpyruvate + H2O (R00658, EC 4.2.1.11). Catalysed by enolase 1/2/3: S58_35420.
10. Phosphoenolpyruvate => Pyruvate. ATP + Pyruvate <=> ADP + Phosphoenolpyruvate (R00200, EC 2.7.1.40). Catalysed by pyruvate kinase: S58_12950, S58_25920.

[Reaction sequence 2]
1. Oxaloacetate => Phosphoenolpyruvate. ATP + Oxaloacetate <=> ADP + Phosphoenolpyruvate + CO2 (R00341, EC 4.1.1.49). Catalysed by phosphoenolpyruvate carboxykinase (ATP): S58_68760.
2. Phosphoenolpyruvate <=> 2-Phospho-D-glycerate. Reaction R00658 (S58_35420), as in step 9 of reaction sequence 1.
3. 2-Phospho-D-glycerate <=> 3-Phospho-D-glycerate. Reaction R01518 (S58_01720), as in step 8 of reaction sequence 1.
4. 3-Phospho-D-glycerate <=> 3-Phospho-D-glyceroyl phosphate. Reaction R01512 (S58_12290), as in step 7 of reaction sequence 1.
5. 3-Phospho-D-glyceroyl phosphate <=> D-Glyceraldehyde 3-phosphate. Reaction R01061 (S58_12310), as in step 6 of reaction sequence 1.
6. D-Glyceraldehyde 3-phosphate <=> Glycerone phosphate. Reaction R01015 (S58_35270), as in step 5 of reaction sequence 1.
7. Glycerone phosphate + D-Glyceraldehyde 3-phosphate <=> D-Fructose 1,6-bisphosphate. Reaction R01068 (S58_12260, S58_12270, S58_58800), as in step 4 of reaction sequence 1.
8. D-Fructose 1,6-bisphosphate => D-Fructose 6-phosphate. D-Fructose 1,6-bisphosphate + H2O <=> D-Fructose 6-phosphate + Orthophosphate (R00762, EC 3.1.3.11). Catalysed by fructose-1,6-bisphosphatase I: S58_58830; fructose-1,6-bisphosphatase II / sedoheptulose-1,7-bisphosphatase: S58_37300.

[Reaction sequence 3]
1. Pyruvate + Thiamin diphosphate => 2-(alpha-Hydroxyethyl)thiamine diphosphate. Pyruvate + Thiamin diphosphate <=> 2-(alpha-Hydroxyethyl)thiamine diphosphate + CO2 (R00014, EC 1.2.4.1). Catalysed by pyruvate dehydrogenase E1 component subunit alpha: S58_35500; pyruvate dehydrogenase E1 component subunit beta: S58_35510; pyruvate dehydrogenase E1 component: S58_51300, S58_53000.
2. 2-(alpha-Hydroxyethyl)thiamine diphosphate + Enzyme N6-(lipoyl)lysine <=> [Dihydrolipoyllysine-residue acetyltransferase] S-acetyldihydrolipoyllysine + Thiamin diphosphate (R03270, EC 1.2.4.1). Catalysed by pyruvate dehydrogenase E1 component subunit alpha: S58_35500; pyruvate dehydrogenase E1 component subunit beta: S58_35510; pyruvate dehydrogenase E1 component: S58_51300, S58_53000.
3. [Dihydrolipoyllysine-residue acetyltransferase] S-acetyldihydrolipoyllysine <=> Acetyl-CoA + Enzyme N6-(dihydrolipoyl)lysine. Acetyl-CoA + Enzyme N6-(dihydrolipoyl)lysine <=> CoA + [Dihydrolipoyllysine-residue acetyltransferase] S-acetyldihydrolipoyllysine (R02569, EC 2.3.1.12). Catalysed by pyruvate dehydrogenase E2 component (dihydrolipoyllysine-residue acetyltransferase): S58_35530, S58_52990.
Alternative to steps 1-3: Pyruvate => Acetyl-CoA. Pyruvate + CoA + NAD+ <=> Acetyl-CoA + CO2 + NADH + H+ (R00209, EC 1.2.1.104). Catalysed by pyruvate dehydrogenase E1 component subunit alpha: S58_35500; pyruvate dehydrogenase E1 component subunit beta: S58_35510; pyruvate dehydrogenase E1 component: S58_51300, S58_53000; dihydrolipoyl dehydrogenase: S58_04170, S58_35540, S58_52970; pyruvate dehydrogenase E2 component (dihydrolipoyllysine-residue acetyltransferase): S58_35530, S58_52990. Alternatively: 2 Reduced ferredoxin + Acetyl-CoA + CO2 + 2 H+ <=> 2 Oxidized ferredoxin + Pyruvate + CoA (R01196, EC 1.2.7.11). Catalysed by 2-oxoglutarate/2-oxoacid ferredoxin oxidoreductase subunit alpha: S58_18180; 2-oxoglutarate/2-oxoacid ferredoxin oxidoreductase subunit beta: S58_18170.
4. Enzyme N6-(dihydrolipoyl)lysine <=> Enzyme N6-(lipoyl)lysine. Enzyme N6-(dihydrolipoyl)lysine + NAD+ <=> Enzyme N6-(lipoyl)lysine + NADH + H+ (R07618, EC 1.8.1.4). Catalysed by dihydrolipoyl dehydrogenase: S58_04170, S58_35540, S58_52970.

[Further reactions]
alpha-D-Glucose <=> beta-D-Glucose (R01602, EC 5.1.3.3). Catalysed by aldose 1-epimerase: S58_21130, S58_57210.
beta-D-Glucose => beta-D-Glucose 6-phosphate. ATP + beta-D-Glucose <=> ADP + beta-D-Glucose 6-phosphate (R01600, EC 2.7.1.2). Catalysed by glucokinase: S58_59610.
alpha-D-Glucose 6-phosphate <=> beta-D-Glucose 6-phosphate (R02739, EC 5.3.1.9). Catalysed by transaldolase / glucose-6-phosphate isomerase: S58_18100.
alpha-D-Glucose 6-phosphate <=> beta-D-Fructose 6-phosphate (R02740, EC 5.3.1.9). Catalysed by transaldolase / glucose-6-phosphate isomerase: S58_18100.
Pyruvate <=> Phosphoenolpyruvate. ATP + Pyruvate + H2O <=> AMP + Phosphoenolpyruvate + Orthophosphate (R00199, EC 2.7.9.2). Catalysed by pyruvate, water dikinase: S58_10730, S58_10740, S58_59640.
Pyruvate <=> Phosphoenolpyruvate. ATP + Pyruvate + Orthophosphate <=> AMP + Phosphoenolpyruvate + Diphosphate (R00206, EC 2.7.9.1). Catalysed by pyruvate, orthophosphate dikinase: S58_55000, S58_55280.
Acetate => Acetyl-CoA. ATP + Acetate + CoA <=> AMP + Diphosphate + Acetyl-CoA (R00235, EC 6.2.1.1). Catalysed by acetyl-CoA synthetase: S58_03540, S58_13670, S58_44790.
Acetaldehyde <=> Acetate. Acetaldehyde + NAD+ + H2O <=> Acetate + NADH + H+ (R00710, EC 1.2.1.3). Catalysed by aldehyde dehydrogenase (NAD+): S58_41550, S58_45850, S58_51290, S58_60490.
Acetaldehyde <=> Acetate. Acetaldehyde + NADP+ + H2O <=> Acetate + NADPH + H+ (R00711, EC 1.2.1.-). Catalysed by aldehyde dehydrogenase: S58_15070.
Ethanol <=> Acetaldehyde. Ethanol + NAD+ <=> Acetaldehyde + NADH + H+ (R00754, EC 1.1.1.1). Catalysed by alcohol dehydrogenase: S58_03840; S-(hydroxymethyl)glutathione dehydrogenase / alcohol dehydrogenase: S58_22220, S58_25150, S58_67030; alcohol dehydrogenase, propanol-preferring: S58_23950, S58_41710, S58_47430, S58_51550.
D-Glucose 1-phosphate => alpha-D-Glucose. D-Glucose 1-phosphate + H2O <=> alpha-D-Glucose + Orthophosphate (R00947, EC 3.1.3.10). Catalysed by glucose-1-phosphatase: S58_35180.
D-Glucose 1-phosphate <=> alpha-D-Glucose 6-phosphate (R00959, EC 5.4.2.2). Catalysed by phosphoglucomutase: S58_56220; phosphomannomutase / phosphoglucomutase: S58_68600.
Ethanol <=> Acetaldehyde. Ethanol + 2 Ferricytochrome c <=> 2 Ferrocytochrome c + Acetaldehyde + 2 H+ (R05198, EC 1.1.2.8). Catalysed by alcohol dehydrogenase (cytochrome c): S58_22280, S58_39380, S58_58330.

[Other genes on the map]
S58_60510: CoA-binding domain protein

This pathway is Glycolysis / Gluconeogenesis - Bradyrhizobium oligotrophicum.
KEGG pathway aol00010
Class: Metabolism > Carbohydrate metabolism

[Modules complete in this genome]
Glycolysis, core module involving three-carbon compounds (M00002)
Gluconeogenesis, oxaloacetate => fructose-6P (M00003)
Glycolysis (Embden-Meyerhof pathway), glucose => pyruvate (M00001)
Pyruvate oxidation, pyruvate => acetyl-CoA (M00307)
